Bacterial chemotaxis - Sulfuriferula sp. AH1
KEGG pathway sulf02030
Organism: Sulfuriferula sp. AH1 (Prokaryotes > Bacteria > Betaproteobacteria > Sulfuriferula)
Projected from a reference pathway through KEGG orthologs, so not all of it need apply to this organism.
Class: Cellular Processes > Cell motility

Interactions and regulation (reference wiring, genes placed by orthology)
  CAP31_05995 [cheA]/CAP31_08320 [cheA]/CAP31_11105 [cheA] activates CAP31_08280 [cheY]/CAP31_08325 [cheY], CAP31_11100 [cheB]/CAP31_08285 [cheB] and CAP31_03235 [cheV] by phosphorylation.
  CAP31_11100 [cheB]/CAP31_08285 [cheB] activates and inhibits CAP31_01620 [tsr] and CAP31_12555 [aer]/CAP31_00220 [aer] by demethylation.
  CAP31_12555 [aer]/CAP31_00220 [aer] activates the complex of CAP31_11120 [cheW] group (CAP31_11120 [cheW], CAP31_11130 [cheW], CAP31_01615 [cheW], CAP31_08315 [cheW]) + CAP31_05995 [cheA]/CAP31_08320 [cheA]/CAP31_11105 [cheA].
  CAP31_01620 [tsr] activates the complex of CAP31_11120 [cheW] group + CAP31_05995 [cheA]/CAP31_08320 [cheA]/CAP31_11105 [cheA].
  CAP31_08280 [cheY]/CAP31_08325 [cheY] acts indirectly on the complex of CAP31_08245 [fliN] + CAP31_08240 [fliM] + CAP31_08210 [fliG].
  The complex of CAP31_08245 [fliN] + CAP31_08240 [fliM] + CAP31_08210 [fliG] acts indirectly on the complex of motC/CAP31_08470 [motA] + CAP31_06965 [motB]/CAP31_08465 [motB].
  CAP31_08290 [cheD] activates CAP31_01620 [tsr] and CAP31_12555 [aer]/CAP31_00220 [aer].
  CAP31_11125 [cheR]/CAP31_08295 [cheR] activates and inhibits CAP31_01620 [tsr] and CAP31_12555 [aer]/CAP31_00220 [aer] by methylation.
  CAP31_05990 [cheZ]/CAP31_08275 [cheZ] inhibits CAP31_08280 [cheY]/CAP31_08325 [cheY] by dephosphorylation.
  CAP31_08245 [fliN] inhibits CAP31_08280 [cheY]/CAP31_08325 [cheY] by dephosphorylation.
  Serine activates CAP31_01620 [tsr].

Genes
  CAP31_01620: methyl-accepting chemotaxis protein [K05874]
  CAP31_12555: chemotaxis protein [K03776]
  CAP31_00220: chemotaxis protein [K03776]
  CAP31_05995: chemotaxis protein CheA [K03407; EC 2.7.13.3]
  CAP31_08320: chemotaxis protein CheA [K03407; EC 2.7.13.3]
  CAP31_11105: hybrid sensor histidine kinase/response regulator [K03407; EC 2.7.13.3]
  CAP31_11120: chemotaxis protein CheW [K03408]
  CAP31_11130: chemotaxis protein CheW [K03408]
  CAP31_01615: chemotaxis protein CheW [K03408]
  CAP31_08315: chemotaxis protein CheW [K03408]
  CAP31_08280: two-component system response regulator [K03413]
  CAP31_08325: response regulator [K03413]
  CAP31_05990: chemotaxis protein CheZ [K03414]
  CAP31_08275: protein phosphatase CheZ [K03414]
  CAP31_11100: chemotaxis response regulator protein-glutamate methylesterase [K03412; EC 3.1.1.61, 3.5.1.44]
  CAP31_08285: chemotaxis response regulator protein-glutamate methylesterase [K03412; EC 3.1.1.61, 3.5.1.44]
  CAP31_03235: chemotaxis protein CheV [K03415]
  CAP31_08290: chemotaxis protein CheD [K03411; EC 3.5.1.44]
  CAP31_11125: hypothetical protein [K00575; EC 2.1.1.80]
  CAP31_08295: chemotaxis protein CheR [K00575; EC 2.1.1.80]
  CAP31_08210: flagellar motor switch protein FliG [K02410]
  CAP31_08240: flagellar motor switch protein FliM [K02416]
  CAP31_08245: flagellar motor switch protein FliN [K02417]
  motC (CAP31_06960): flagellar motor protein [K02556]
  CAP31_08470: flagellar motor stator protein MotA [K02556]
  CAP31_06965: flagellar motor protein MotD [K02557]
  CAP31_08465: flagellar motor protein MotB [K02557]
